Fatty acid beta-oxidation in Streptomyces argyrophylli

Class: Lipid metabolism. Proteins placed by automatic annotation (unreviewed entries).

Member: 3-hydroxyacyl-CoA dehydrogenase (EC 1.1.1.35). Genes: HKX69_04650 (A0A6M4PEJ4), HKX69_07620 (A0A6M4PKD6)
  a (3S)-3-hydroxyacyl-CoA + NAD(+) = a 3-oxoacyl-CoA + NADH + H(+) [RHEA:22432]
